A KEGG organism pathway
Organism: Candidatus Formimonas warabiya (Prokaryotes > Bacteria > Clostridia > Formimonas)
Derived from the reference map by orthology, which does not show that the pathway is active here.

Reaction sequence 1:
(1) UMP <=> UDP. ATP + UMP <=> ADP + UDP (R00158, EC 2.7.4.22). Catalysed by uridylate kinase: DCMF_06875.
(2) UDP <=> UTP. ATP + UDP <=> ADP + UTP (R00156, EC 2.7.4.6). Catalysed by nucleoside-diphosphate kinase: DCMF_21640.
(3) UTP => CTP. ATP + UTP + Ammonia <=> ADP + Orthophosphate + CTP (R00571, EC 6.3.4.2). Catalysed by CTP synthase: DCMF_15570. Alternatively: ATP + UTP + L-Glutamine + H2O <=> ADP + Orthophosphate + CTP + L-Glutamate (R00573, EC 6.3.4.2). Catalysed by CTP synthase: DCMF_15570.
(4) CTP <=> CDP. ATP + CDP <=> ADP + CTP (R00570, EC 2.7.4.6). Catalysed by nucleoside-diphosphate kinase: DCMF_21640.

Reaction sequence 2 (genes listed for only part of it):
(1) UDP => dUDP. Reaction R02018. No gene is listed for this step.
(2) dUDP <=> dUTP. ATP + dUDP <=> ADP + dUTP (R02331, EC 2.7.4.6). Catalysed by nucleoside-diphosphate kinase: DCMF_21640.
(3) dUTP => dUMP. dUTP + H2O <=> dUMP + Diphosphate (R02100, EC 3.6.1.23). Catalysed by dUTP diphosphatase: DCMF_04900.
(4) dUMP => dTMP. 5,10-Methylenetetrahydrofolate + dUMP + NADPH + H+ <=> Tetrahydrofolate + dTMP + NADP+ (R06613, EC 2.1.1.148). Catalysed by thymidylate synthase (FAD): DCMF_22170.
(5) dTMP => dTDP. ATP + dTMP <=> ADP + dTDP (R02094, EC 2.7.4.9). Catalysed by dTMP kinase: DCMF_18420.
(6) dTDP <=> dTTP. ATP + dTDP <=> ADP + dTTP (R02093, EC 2.7.4.6). Catalysed by nucleoside-diphosphate kinase: DCMF_21640.

Reaction sequence 3 (genes listed for only part of it):
(1) Uracil <=> 5,6-Dihydrouracil. 5,6-Dihydrouracil + NAD+ <=> Uracil + NADH + H+ (R00977, EC 1.3.1.1). Catalysed by dihydropyrimidine dehydrogenase (NAD+) subunit PreT: DCMF_07185; dihydropyrimidine dehydrogenase (NAD+) subunit PreA: DCMF_02720, DCMF_07180, DCMF_07460, DCMF_12295, DCMF_17460, DCMF_25560.
(2) 5,6-Dihydrouracil <=> 3-Ureidopropionate. 5,6-Dihydrouracil + H2O <=> 3-Ureidopropionate (R02269, EC 3.5.2.2). Catalysed by dihydropyrimidinase: DCMF_07195, DCMF_08685, DCMF_14610.
(3) 3-Ureidopropionate => beta-Alanine. Reaction R00905. No gene is listed for this step.
(4) New starting compound: Thymine <=> (R)-5,6-Dihydrothymine. (R)-5,6-Dihydrothymine + NAD+ <=> Thymine + NADH + H+ (R11026, EC 1.3.1.1). Catalysed by dihydropyrimidine dehydrogenase (NAD+) subunit PreT: DCMF_07185; dihydropyrimidine dehydrogenase (NAD+) subunit PreA: DCMF_02720, DCMF_07180, DCMF_07460, DCMF_12295, DCMF_17460, DCMF_25560.
(5) (R)-5,6-Dihydrothymine <=> (R)-3-Ureidoisobutyrate. (R)-5,6-Dihydrothymine + H2O <=> (R)-3-Ureidoisobutyrate (R03055, EC 3.5.2.2). Catalysed by dihydropyrimidinase: DCMF_07195, DCMF_08685, DCMF_14610.
(6) (R)-3-Ureidoisobutyrate => (R)-3-Amino-2-methylpropanoate. Reaction R04666. No gene is listed for this step.

Further reactions:
  L-Glutamine => Carbamoyl phosphate. 2 ATP + L-Glutamine + HCO3- + H2O <=> 2 ADP + Orthophosphate + L-Glutamate + Carbamoyl phosphate (R00575, EC 6.3.5.5). Catalysed by carbamoyl-phosphate synthase large subunit: DCMF_08855, DCMF_13720, DCMF_20660, DCMF_23000; carbamoyl-phosphate synthase small subunit: DCMF_08860.
  N-Carbamoyl-L-aspartate <=> (S)-Dihydroorotate. (S)-Dihydroorotate + H2O <=> N-Carbamoyl-L-aspartate (R01993, EC 3.5.2.3). Catalysed by dihydroorotase: DCMF_22585.
  (S)-Dihydroorotate <=> Orotate. (S)-Dihydroorotate + NAD+ <=> Orotate + H+ + NADH (R01869, EC 1.3.1.14). Catalysed by dihydroorotate dehydrogenase electron transfer subunit: DCMF_18525, DCMF_22630.
  Orotate + 5-Phospho-alpha-D-ribose 1-diphosphate <=> Orotidine 5'-phosphate. Orotidine 5'-phosphate + Diphosphate <=> Orotate + 5-Phospho-alpha-D-ribose 1-diphosphate (R01870, EC 2.4.2.10). Catalysed by orotate phosphoribosyltransferase: DCMF_08845, DCMF_22620.
  Orotidine 5'-phosphate => UMP. Orotidine 5'-phosphate <=> UMP + CO2 (R00965, EC 4.1.1.23). Catalysed by orotidine-5'-phosphate decarboxylase: DCMF_08850.
  Uracil => UMP. UMP + Diphosphate <=> Uracil + 5-Phospho-alpha-D-ribose 1-diphosphate (R00966, EC 2.4.2.9). Catalysed by uracil phosphoribosyltransferase: DCMF_15450; pyrimidine operon attenuation protein / uracil phosphoribosyltransferase: DCMF_08870.
  UMP => Uridine. UMP + H2O <=> Uridine + Orthophosphate (R00963, EC 3.1.3.5). Catalysed by 5'/3'-nucleotidase: DCMF_05665; 5'-nucleotidase / UDP-sugar diphosphatase: DCMF_02725.
  Uridine => UMP. ATP + Uridine <=> ADP + UMP (R00964, EC 2.7.1.48). Catalysed by uridine kinase: DCMF_17265.
  Uridine => UMP. UTP + Uridine <=> UDP + UMP (R00967). Catalysed by uridine kinase: DCMF_17265.
  Uridine => UMP. GTP + Uridine <=> GDP + UMP (R00968, EC 2.7.1.48). Catalysed by uridine kinase: DCMF_17265.
  Uridine => UMP. ITP + Uridine <=> IDP + UMP (R00970). Catalysed by uridine kinase: DCMF_17265.
  Uridine <=> Uracil. Uridine + Orthophosphate <=> Uracil + alpha-D-Ribose 1-phosphate (R01876, EC 2.4.2.2). Catalysed by pyrimidine-nucleoside phosphorylase: deoA (DCMF_04105); purine/pyrimidine-nucleoside phosphorylase: DCMF_08455.
  Uridine => UMP. dGTP + Uridine <=> dGDP + UMP (R01880). Catalysed by uridine kinase: DCMF_17265.
  Uridine => UMP. dTTP + Uridine <=> dTDP + UMP (R02097). Catalysed by uridine kinase: DCMF_17265.
  Uridine => UMP. dCTP + Uridine <=> dCDP + UMP (R02327). Catalysed by uridine kinase: DCMF_17265.
  Uridine => UMP. dUTP + Uridine <=> dUDP + UMP (R02332). Catalysed by uridine kinase: DCMF_17265.
  dUMP => dUDP. ATP + dUMP <=> ADP + dUDP (R02098, EC 2.7.4.9). Catalysed by dTMP kinase: DCMF_18420.
  dUMP => Deoxyuridine. dUMP + H2O <=> Deoxyuridine + Orthophosphate (R02102, EC 3.1.3.5, 3.1.3.89). Catalysed by 5'/3'-nucleotidase: DCMF_05665; 5'-deoxynucleotidase: DCMF_03065; 5'-nucleotidase / UDP-sugar diphosphatase: DCMF_02725.
  Deoxyuridine <=> Uracil. Deoxyuridine + Orthophosphate <=> Uracil + 2-Deoxy-D-ribose 1-phosphate (R02484, EC 2.4.2.2). Catalysed by pyrimidine-nucleoside phosphorylase: deoA.
  dTMP => Thymidine. dTMP + H2O <=> Thymidine + Orthophosphate (R01569, EC 3.1.3.5, 3.1.3.89). Catalysed by 5'/3'-nucleotidase: DCMF_05665; 5'-deoxynucleotidase: DCMF_03065; 5'-nucleotidase / UDP-sugar diphosphatase: DCMF_02725.
  Thymidine <=> Thymine + 2-Deoxy-D-ribose 1-phosphate. Thymidine + Orthophosphate <=> Thymine + 2-Deoxy-D-ribose 1-phosphate (R01570, EC 2.4.2.2). Catalysed by pyrimidine-nucleoside phosphorylase: deoA; purine/pyrimidine-nucleoside phosphorylase: DCMF_08455.
  dTTP => dTMP. dTTP + H2O <=> dTMP + Diphosphate (R11323, EC 3.6.1.9, 3.6.1.-). Catalysed by nucleoside triphosphate diphosphatase: DCMF_21475; nucleoside triphosphate pyrophosphatase: DCMF_12565.
  UTP => UMP. UTP + H2O <=> UMP + Diphosphate (R00662, EC 3.6.1.9, 3.6.1.-). Catalysed by nucleoside triphosphate diphosphatase: DCMF_21475; nucleoside triphosphate pyrophosphatase: DCMF_12565.
  UTP => dUTP. UTP + Formate <=> dUTP + CO2 + H2O (R11635, EC 1.1.98.6). Catalysed by ribonucleoside-triphosphate reductase (formate): DCMF_09795.
  CTP => CMP. CTP + H2O <=> CMP + Diphosphate (R00515, EC 3.6.1.9, 3.6.1.-). Catalysed by nucleoside triphosphate diphosphatase: DCMF_21475; nucleoside triphosphate pyrophosphatase: DCMF_12565.
  Cytosine <=> Cytidine. Cytidine + Orthophosphate <=> Cytosine + alpha-D-Ribose 1-phosphate (R02296, EC 2.4.2.2). Catalysed by pyrimidine-nucleoside phosphorylase: deoA; purine/pyrimidine-nucleoside phosphorylase: DCMF_08455.
  Cytidine => CMP. ATP + Cytidine <=> ADP + CMP (R00513, EC 2.7.1.48). Catalysed by uridine kinase: DCMF_17265.
  CMP => Cytidine. CMP + H2O <=> Cytidine + Orthophosphate (R00511, EC 3.1.3.5). Catalysed by 5'/3'-nucleotidase: DCMF_05665; 5'-nucleotidase / UDP-sugar diphosphatase: DCMF_02725.
  Cytidine => CMP. UTP + Cytidine <=> UDP + CMP (R00516). Catalysed by uridine kinase: DCMF_17265.
  CMP <=> CDP. ATP + CMP <=> ADP + CDP (R00512, EC 2.7.4.25). Catalysed by CMP/dCMP kinase: DCMF_04300.
  dCDP <=> dCTP. ATP + dCDP <=> ADP + dCTP (R02326, EC 2.7.4.6). Catalysed by nucleoside-diphosphate kinase: DCMF_21640.
  dCMP => dUMP. dCMP + H2O <=> dUMP + Ammonia (R01663, EC 3.5.4.12). Catalysed by dCMP deaminase: DCMF_15445.
  dCMP => Deoxycytidine. dCMP + H2O <=> Deoxycytidine + Orthophosphate (R01664, EC 3.1.3.5, 3.1.3.89). Catalysed by 5'/3'-nucleotidase: DCMF_05665; 5'-deoxynucleotidase: DCMF_03065; 5'-nucleotidase / UDP-sugar diphosphatase: DCMF_02725.
  dCMP <=> dCDP. ATP + dCMP <=> ADP + dCDP (R01665, EC 2.7.4.25). Catalysed by CMP/dCMP kinase: DCMF_04300.
  2'-Deoxy-5-hydroxymethylcytidine-5'-diphosphate => 2'-Deoxy-5-hydroxymethylcytidine-5'-triphosphate. 2'-Deoxy-5-hydroxymethylcytidine-5'-diphosphate + ATP <=> 2'-Deoxy-5-hydroxymethylcytidine-5'-triphosphate + ADP (R00139, EC 2.7.4.6). Catalysed by nucleoside-diphosphate kinase: DCMF_21640.
  Deoxycytidine => Deoxyuridine. Deoxycytidine + H2O <=> Deoxyuridine + Ammonia (R02485, EC 3.5.4.5). Catalysed by cytidine deaminase: DCMF_23500.
  Cytidine => CMP. GTP + Cytidine <=> GDP + CMP (R00517, EC 2.7.1.48). Catalysed by uridine kinase: DCMF_17265.
  Cytidine => CMP. dATP + Cytidine <=> dADP + CMP (R01548). Catalysed by uridine kinase: DCMF_17265.
  Cytidine => Uridine. Cytidine + H2O <=> Uridine + Ammonia (R01878, EC 3.5.4.5). Catalysed by cytidine deaminase: DCMF_23500.
  Cytidine => CMP. dGTP + Cytidine <=> dGDP + CMP (R02091). Catalysed by uridine kinase: DCMF_17265.
  Cytidine => CMP. dCTP + Cytidine <=> dCDP + CMP (R02371). Catalysed by uridine kinase: DCMF_17265.
  Cytidine => CMP. dUTP + Cytidine <=> dUDP + CMP (R02372). Catalysed by uridine kinase: DCMF_17265.
  CTP => dCTP. CTP + Formate <=> dCTP + CO2 + H2O (R11636, EC 1.1.98.6). Catalysed by ribonucleoside-triphosphate reductase (formate): DCMF_09795.
  2',3'-Cyclic UMP => 3'-UMP. 2',3'-Cyclic UMP + H2O <=> 3'-UMP (R03538, EC 3.1.4.16). Catalysed by 2',3'-cyclic-nucleotide 2'-phosphodiesterase: DCMF_05020.
  3'-UMP => Uridine. 3'-UMP + H2O <=> Uridine + Orthophosphate (R01877, EC 3.1.3.6). Catalysed by 5'/3'-nucleotidase: DCMF_05665.
  2',3'-Cyclic CMP => 3'-CMP. 2',3'-Cyclic CMP + H2O <=> 3'-CMP (R03929, EC 3.1.4.16). Catalysed by 2',3'-cyclic-nucleotide 2'-phosphodiesterase: DCMF_05020.
  3'-CMP => Cytidine. 3'-CMP + H2O <=> Cytidine + Orthophosphate (R02370, EC 3.1.3.6). Catalysed by 5'/3'-nucleotidase: DCMF_05665.

Other genes on the map:
  DCMF_18530: dihydroorotate dehydrogenase
  DCMF_22635: dihydroorotate dehydrogenase

This pathway is Pyrimidine metabolism - Candidatus Formimonas warabiya.
KEGG pathway fwa00240
Class: Metabolism > Nucleotide metabolism

Modules complete in this genome:
  Pyrimidine ribonucleotide biosynthesis, UMP => UDP/UTP,CDP/CTP (M00052)
